# RNA biosynthesis > transcriptional regulation > Homeobox  transcription factor superfamily

Organism: Marchantia polymorpha
Source: MapMan bin assignment (PLAZA 5.0)

RNA biosynthesis > transcriptional regulation > Homeobox  transcription factor superfamily > transcription factor (HD-ZIP I/II) (2):
- Mapoly0007s0221
- Mapoly0069s0069

RNA biosynthesis > transcriptional regulation > Homeobox  transcription factor superfamily > transcription factor (PINTOX) (1):
Mapoly0029s0145

RNA biosynthesis > transcriptional regulation > Homeobox  transcription factor superfamily > transcription factor (NDX) (1):
- Mapoly0033s0004

RNA biosynthesis > transcriptional regulation > Homeobox  transcription factor superfamily > transcription factor (zf-HD) (1):
Mapoly0063s0098

RNA biosynthesis > transcriptional regulation > Homeobox  transcription factor superfamily > transcription factor (HD-ZIP III) (1):
- Mapoly0061s0107

RNA biosynthesis > transcriptional regulation > Homeobox  transcription factor superfamily > transcription factor (HD-ZIP IV) (1):
- Mapoly0156s0012

RNA biosynthesis > transcriptional regulation > Homeobox  transcription factor superfamily > transcription factor (KNOX) (1):
- Mapoly0175s0020

RNA biosynthesis > transcriptional regulation > Homeobox  transcription factor superfamily > transcription factor (BEL) (1):
Mapoly0213s0014

RNA biosynthesis > transcriptional regulation > Homeobox  transcription factor superfamily > transcription factor (WOX) (1):
Mapoly0014s0060

RNA biosynthesis > transcriptional regulation > Homeobox  transcription factor superfamily > transcription factor (PHD) (1):
- Mapoly0080s0093

RNA biosynthesis > transcriptional regulation > Homeobox  transcription factor superfamily > transcription factor (LD) (1):
- Mapoly0032s0010

Identifier: 15.5.3
Parent bin: RNA biosynthesis > transcriptional regulation
Child terms with annotated genes: RNA biosynthesis > transcriptional regulation > Homeobox  transcription factor superfamily > transcription factor (HD-ZIP I/II) (2); RNA biosynthesis > transcriptional regulation > Homeobox  transcription factor superfamily > transcription factor (PINTOX) (1); RNA biosynthesis > transcriptional regulation > Homeobox  transcription factor superfamily > transcription factor (NDX) (1); RNA biosynthesis > transcriptional regulation > Homeobox  transcription factor superfamily > transcription factor (zf-HD) (1); RNA biosynthesis > transcriptional regulation > Homeobox  transcription factor superfamily > transcription factor (HD-ZIP III) (1); RNA biosynthesis > transcriptional regulation > Homeobox  transcription factor superfamily > transcription factor (HD-ZIP IV) (1); RNA biosynthesis > transcriptional regulation > Homeobox  transcription factor superfamily > transcription factor (KNOX) (1); RNA biosynthesis > transcriptional regulation > Homeobox  transcription factor superfamily > transcription factor (BEL) (1); RNA biosynthesis > transcriptional regulation > Homeobox  transcription factor superfamily > transcription factor (WOX) (1); RNA biosynthesis > transcriptional regulation > Homeobox  transcription factor superfamily > transcription factor (PHD) (1); RNA biosynthesis > transcriptional regulation > Homeobox  transcription factor superfamily > transcription factor (LD) (1)
